Organism: Selenomonas ruminantium sub lactilytica TAM6421, genome GCF_000284095.1 (Negativicutes); 11 of 21 orthologous groups of one pathway present.

- TufA, Translation elongation factor EF-Tu, a GTPase (COG0050): SELR_RS03580 (WP_014423833.1, 395 aa)
- Pth, Peptidyl-tRNA hydrolase (COG0193; EC 3.1.1.29): SELR_RS10855 (WP_014425272.1, 209 aa)
  an N-acyl-L-alpha-aminoacyl-tRNA + H2O = an N-acyl-L-amino acid + a tRNA + H(+)
- PrfA, Protein chain release factor RF1 (COG0216): SELR_RS01830 (WP_014423493.1, 355 aa)
- Efp, Translation elongation factor P (EF-P)/translation initiation factor 5A (eIF-5A) (COG0231): SELR_RS06185 (WP_014424354.1, 185 aa)
- Tsf, Translation elongation factor EF-Ts (COG0264): SELR_RS11445 (WP_014425389.1, 288 aa)
- InfC, Translation initiation factor IF-3 (COG0290): SELR_RS04915 (WP_041914271.1, 183 aa)
- InfA, Translation initiation factor IF-1 (COG0361): SELR_RS03700 (WP_009645081.1, 72 aa)
- FusA, Translation elongation factor EF-G, a GTPase (COG0480): SELR_RS03575 (WP_014423832.1, 692 aa), SELR_RS10245 (WP_014425159.1, 690 aa)
- InfB, Translation initiation factor IF-2, a GTPase (COG0532): SELR_RS08230 (WP_014424757.1, 822 aa)
- PrfB, Protein chain release factor PrfB (COG1186): SELR_RS11280 (WP_014425354.1, 368 aa)
- PrfC, Peptide chain release factor RF-3 (COG4108): SELR_RS07900 (WP_014424690.1, 541 aa)
Not found in this genome: SUI1 (COG0023), SUI2 (COG1093), GCD2 (COG1184), eRF1 (COG1503), GCD7 (COG1601), TIF6 (COG1976), EFB1 (COG2092), SelB (COG3276), TEF1 (COG5256), GCD11 (COG5257)

Pathway or system: Translation factors.
